Peroxisome - Aeromonas sp. 2692-1
KEGG pathway aej04146
Organism: Aeromonas sp. 2692-1 (Prokaryotes > Bacteria > other Gammaproteobacteria > Aeromonas)
Projected from a reference pathway through KEGG orthologs, so not all of it need apply to this organism.
Class: Cellular Processes > Transport and catabolism

## Genes
E5E97_08145: long-chain fatty acid--CoA ligase [K01897; EC 6.2.1.3]
E5E97_14700: AMP-dependent synthetase [K01897; EC 6.2.1.3]
fadD (E5E97_16615): long-chain-fatty-acid--CoA ligase FadD [K01897; EC 6.2.1.3]
nudC (E5E97_08455): NAD(+) diphosphatase [K03426; EC 3.6.1.22]
E5E97_12125: NADP-dependent isocitrate dehydrogenase [K00031; EC 1.1.1.42]
E5E97_17285: hydroxymethylglutaryl-CoA lyase [K01640; EC 4.1.3.4]
E5E97_02730: catalase [K03781; EC 1.11.1.6]
E5E97_06850: superoxide dismutase [K04564; EC 1.15.1.1]
sodB (E5E97_11950): superoxide dismutase [Fe] [K04564; EC 1.15.1.1]
